# Ubiquinone and other terpenoid-quinone biosynthesis - Podospora pseudoanserina
KEGG pathway ppsa00130
Organism: Podospora pseudoanserina (Eukaryotes > Fungi > Ascomycetes > Sordariomycetes)
Derived from the reference map by orthology, which does not show that the pathway is active here.
Class: Metabolism > Metabolism of cofactors and vitamins

Ubiquinone biosynthesis, eukaryotes, 4-hydroxybenzoate + polyprenyl-PP => ubiquinone (module M00128, complete in this genome)
1) 4-Hydroxybenzoate + all-trans-Polyprenyl diphosphate => 4-Hydroxy-3-polyprenylbenzoate. all-trans-Polyprenyl diphosphate + 4-Hydroxybenzoate <=> 4-Hydroxy-3-polyprenylbenzoate + Diphosphate (R05000, EC 2.5.1.39). Catalysed by 4-hydroxybenzoate polyprenyltransferase: COQ2 (QC764_305350).
2) 4-Hydroxy-3-polyprenylbenzoate => 3,4-Dihydroxy-5-polyprenylbenzoate. 4-Hydroxy-3-polyprenylbenzoate + 2 Reduced [2Fe-2S] ferredoxin + Oxygen + 2 H+ <=> 3,4-Dihydroxy-5-polyprenylbenzoate + 2 Oxidized [2Fe-2S] ferredoxin + H2O (R08770, EC 1.14.15.45). Catalysed by 4-hydroxy-3-polyprenylbenzoate 5-hydroxylase / 2-methoxy-6-polyprenylphenol 4-hydroxylase: COQ6 (QC764_108640).
3) 3,4-Dihydroxy-5-polyprenylbenzoate => 3-Methoxy-4-hydroxy-5-polyprenylbenzoate. 3,4-Dihydroxy-5-polyprenylbenzoate + S-Adenosyl-L-methionine <=> 3-Methoxy-4-hydroxy-5-polyprenylbenzoate + S-Adenosyl-L-homocysteine (R08771, EC 2.1.1.114). Catalysed by polyprenyldihydroxybenzoate methyltransferase / 3-demethylubiquinol 3-O-methyltransferase: COQ3 (QC764_406900).
4) 3-Methoxy-4-hydroxy-5-polyprenylbenzoate => 2-Polyprenyl-6-methoxyphenol. 3-Methoxy-4-hydroxy-5-polyprenylbenzoate <=> 2-Polyprenyl-6-methoxyphenol + CO2 (R08772, EC 4.1.1.130). Catalysed by 4-hydroxy-3-methoxy-5-polyprenylbenzoate decarboxylase: COQ4 (QC764_117660).
5) 2-Polyprenyl-6-methoxyphenol => 2-Methoxy-6-all-trans-polyprenyl-1,4-benzoquinol. 2-Polyprenyl-6-methoxyphenol + 2 Reduced [2Fe-2S] ferredoxin + Oxygen + 2 H+ <=> 2-Methoxy-6-all-trans-polyprenyl-1,4-benzoquinol + 2 Oxidized [2Fe-2S] ferredoxin + H2O (R13426, EC 1.14.15.46). Catalysed by 4-hydroxy-3-polyprenylbenzoate 5-hydroxylase / 2-methoxy-6-polyprenylphenol 4-hydroxylase: COQ6.
6) 2-Methoxy-6-all-trans-polyprenyl-1,4-benzoquinol => 5-Methoxy-2-methyl-3-(all-trans-polyprenyl)benzene-1,4-diol. S-Adenosyl-L-methionine + 2-Methoxy-6-all-trans-polyprenyl-1,4-benzoquinol <=> S-Adenosyl-L-homocysteine + 5-Methoxy-2-methyl-3-(all-trans-polyprenyl)benzene-1,4-diol (R09737, EC 2.1.1.201). Catalysed by 2-methoxy-6-polyprenyl-1,4-benzoquinol methylase: COQ5 (QC764_406260).
7) 5-Methoxy-2-methyl-3-(all-trans-polyprenyl)benzene-1,4-diol <=> 2-Polyprenyl-3-methyl-6-methoxy-1,4-benzoquinone. Reaction R13456. No gene is listed for this step.
8) 2-Polyprenyl-3-methyl-6-methoxy-1,4-benzoquinone => 2-Polyprenyl-3-methyl-5-hydroxy-6-methoxy-1,4-benzoquinone. 2-Polyprenyl-3-methyl-6-methoxy-1,4-benzoquinone + NADH + Oxygen <=> 2-Polyprenyl-3-methyl-5-hydroxy-6-methoxy-1,4-benzoquinone + NAD+ + H2O (R13408, EC 1.14.13.253). Catalysed by 3-demethoxyubiquinone 3-hydroxylase (NADH): COQ7 (QC764_402850).
9) 2-Polyprenyl-3-methyl-5-hydroxy-6-methoxy-1,4-benzoquinone <=> Ubiquinone. 2-Polyprenyl-3-methyl-5-hydroxy-6-methoxy-1,4-benzoquinone + S-Adenosyl-L-methionine <=> Ubiquinone + S-Adenosyl-L-homocysteine (R08781, EC 2.1.1.64). Catalysed by polyprenyldihydroxybenzoate methyltransferase / 3-demethylubiquinol 3-O-methyltransferase: COQ3.

Further reactions
  5-Methoxy-2-methyl-3-(all-trans-polyprenyl)benzene-1,4-diol => 3-Demethylubiquinol. 5-Methoxy-2-methyl-3-(all-trans-polyprenyl)benzene-1,4-diol + Reduced acceptor + Oxygen <=> 3-Demethylubiquinol + Acceptor + H2O (R12067, EC 1.14.99.60). Catalysed by 3-demethoxyubiquinol 3-hydroxylase: COQ7.
  Phylloquinone => Phylloquinol. Phylloquinone + NADH + H+ <=> Phylloquinol + NAD+ (R03816, EC 1.6.5.2). Catalysed by NAD(P)H dehydrogenase (quinone): PST2 (QC764_106390).
  Links 2-Polyprenyl-3-methyl-6-methoxy-1,4-benzoquinone and 2-Polyprenyl-3-methyl-5-hydroxy-6-methoxy-1,4-benzoquinone. 2-Polyprenyl-3-methyl-6-methoxy-1,4-benzoquinone + Reduced acceptor + Oxygen <=> 2-Polyprenyl-3-methyl-5-hydroxy-6-methoxy-1,4-benzoquinone + Acceptor + H2O (R08775, EC 1.14.13.-). Catalysed by 3-demethoxyubiquinol 3-hydroxylase: COQ7.
  Menaquinone => Menaquinol. Menaquinone + H+ + NADH <=> Menaquinol + NAD+ (R02964, EC 1.6.5.2). Catalysed by NAD(P)H dehydrogenase (quinone): PST2.
  L-Tyrosine => 3-(4-Hydroxyphenyl)pyruvate. L-Tyrosine + 2-Oxoglutarate <=> 3-(4-Hydroxyphenyl)pyruvate + L-Glutamate (R00734, EC 2.6.1.5, 2.6.1.57). Catalysed by aromatic amino acid aminotransferase I / 2-aminoadipate transaminase: ARO8_2 (QC764_109500).
  3-(4-Hydroxyphenyl)pyruvate => Homogentisate. 3-(4-Hydroxyphenyl)pyruvate + Oxygen <=> Homogentisate + CO2 (R02521, EC 1.13.11.27). Catalysed by 4-hydroxyphenylpyruvate dioxygenase: QC764_308470.
  4-Coumarate => p-Coumaroyl-CoA. ATP + 4-Coumarate + CoA <=> AMP + Diphosphate + p-Coumaroyl-CoA (R01616, EC 6.2.1.12). Catalysed by 4-coumarate--CoA ligase: QC764_201960.
  2-Hexaprenyl-3-methyl-5-hydroxy-6-methoxy-1,4-benzoquinone => Ubiquinone. 2-Hexaprenyl-3-methyl-5-hydroxy-6-methoxy-1,4-benzoquinone + S-Adenosyl-L-methionine <=> Ubiquinone-6 + S-Adenosyl-L-homocysteine (R02175, EC 2.1.1.64). Catalysed by polyprenyldihydroxybenzoate methyltransferase / 3-demethylubiquinol 3-O-methyltransferase: COQ3.
  S-Adenosyl-L-methionine + 3-Demethylubiquinone-9 <=> S-Adenosyl-L-homocysteine + Ubiquinone-9 (R07235, EC 2.1.1.64). Catalysed by polyprenyldihydroxybenzoate methyltransferase / 3-demethylubiquinol 3-O-methyltransferase: COQ3.
  2-Polyprenyl-6-methoxyphenol + Oxygen <=> 2-Polyprenyl-6-methoxy-1,4-benzoquinone + H2O (R08773, EC 1.14.13.-). Catalysed by 4-hydroxy-3-polyprenylbenzoate 5-hydroxylase / 2-methoxy-6-polyprenylphenol 4-hydroxylase: COQ6.
  2-Polyprenyl-6-methoxy-1,4-benzoquinone + S-Adenosyl-L-methionine <=> 2-Polyprenyl-3-methyl-6-methoxy-1,4-benzoquinone + S-Adenosyl-L-homocysteine (R08774). Catalysed by 2-methoxy-6-polyprenyl-1,4-benzoquinol methylase: COQ5.

Modules complete in this genome
  Ubiquinone biosynthesis, eukaryotes, 4-hydroxybenzoate + polyprenyl-PP => ubiquinone (M00128)
